Organism: Leptocoma aspasia. Proteins placed by automatic annotation (unreviewed entries).

Sub-pathway: creatine from L-arginine and glycine
Step 1 of 2: glycine amidinotransferase (EC 2.1.4.1). Genes: Gatm (LEPASP_R02983, A0A7L0VPY3)
  L-arginine + glycine = guanidinoacetate + L-ornithine [RHEA:13201]

Pathway: creatine biosynthesis (amine and polyamine biosynthesis) in Leptocoma aspasia.
